DTTP biosynthesis in Pseudomonas simiae

Class: Pyrimidine metabolism. Proteins placed by automatic annotation (unreviewed entries).

Member: thymidylate synthase (EC 2.1.1.45). Genes: thyA (PS417_26965, A0A1N7UTH7)
  dUMP + (6R)-5,10-methylene-5,6,7,8-tetrahydrofolate = 7,8-dihydrofolate + dTMP [RHEA:12104]
